One subsystem of Gut microbiome atlas model msp_0417, a genome-scale metabolic model of unclassified Alistipes (metagenomic species pangenome msp_0417): 12 reactions.
The model file names no subsystems; reactions are grouped by the subsystem or pathway that their identifiers have in BiGG, VMH, KEGG or MetaCyc, so a group may be only a fragment of its pathway.

reaction | equation | compartment | EC | gene rule | PMID
2-Acetolactate pyruvate-lyase (carboxylating) | 2 Pyruvate + H+ -> CO2 + ALCTT | cytosol | 2.2.1.6, 4.1.3.18 | - | -
5,10-Methylenetetrahydrofolate:3-methyl-2-oxobutanoate | H2O + 3-Methyl-2-oxobutanoate + 5-10-Methylenetetrahydrofolate <-> Tetrahydrofolate + 2-Dehydropantoate | cytosol | 2.1.2.11 | - | -
(R)-Pantoate:NADP+ 2-oxidoreductase | NADPH + H+ + 2-Dehydropantoate -> NADP + Pantoate | cytosol | 1.1.1.169 | - | -
ATP:pantothenate 4'-phosphotransferase | ATP + Pantetheine -> ADP + Phosphopantetheine | cytosol | 2.7.1.33, 2.7.1.34 | - | -
ATP:pantetheine-4'-phosphate adenylyltransferase | ATP + Phosphopantetheine <-> PPi + Dephospho-CoA | cytosol | 2.7.7.3 | - | -
ATP:dephospho-CoA 3'-phosphotransferase | ATP + Dephospho-CoA -> ADP + CoA | cytosol | 2.7.1.24 | - | -
Dephospho-CoA nucleotidohydrolase | H2O + Dephospho-CoA -> AMP + Phosphopantetheine | cytosol | 3.6.1.9 | - | -
ATP:pantothenate 4'-phosphotransferase | ATP + N-Pantothenoylcysteine <-> ADP + (R)-4'-Phosphopantothenoyl-L-cysteine | cytosol | 2.7.1.33 | - | -
N-[(R)-4'-Phosphopantothenoyl]-L-cysteine carboxy-lyase | H+ + (R)-4'-Phosphopantothenoyl-L-cysteine -> CO2 + Phosphopantetheine | cytosol | 4.1.1.36 | - | -
CoA:apo-[acyl-carrier-protein] pantetheinephosphotransferase | CoA + apo-ACP -> Adenosine 3-5-bisphosphate + ACP | cytosol | 2.7.8.7 | - | -
ATP:pantothenate 4'-phosphotransferase | ATP + PAN -> ADP + 4-phosphopantothenate | cytosol | 2.7.1.33 | - | -
phosphopantothenate-cysteine ligase | CTP + L-Cysteine + 4-phosphopantothenate -> PPi + CMP + (R)-4'-Phosphopantothenoyl-L-cysteine | cytosol | 6.3.2.5 | - | -

Subsystem: Pantothenate and CoA biosynthesis